L-arginine biosynthesis in Lutispora thermophila DSM 19022

Class: Amino-acid biosynthesis. Proteins placed by automatic annotation (unreviewed entries).

Sub-pathway: L-arginine from L-ornithine and carbamoyl phosphate
Step 2 of 3: argininosuccinate synthase (EC 6.3.4.5). Genes: argG (SAMN02745176_00233, A0A1M6B2E2)
  L-citrulline + L-aspartate + ATP = 2-(N(omega)-L-arginino)succinate + AMP + diphosphate + H(+) [RHEA:10932]
Step 3 of 3: argininosuccinate lyase (EC 4.3.2.1). Genes: argH (SAMN02745176_00234, A0A1M6B322)
  2-(N(omega)-L-arginino)succinate = fumarate + L-arginine [RHEA:24020]

Not placed at a step:
Other members. Genes: argR (SAMN02745176_01836, A0A1M6F692)
